Pathway: Protein export - Mycolicibacterium boenickei
KEGG pathway mbok03060
Organism: Mycolicibacterium boenickei (Prokaryotes > Bacteria > Actinomycetota > Mycolicibacterium)
Derived from the reference map by orthology, which does not show that the pathway is active here.
Class: Genetic Information Processing > Folding, sorting and degradation

Genes
  secY (MBOE_61610): protein translocase subunit SecY [K03076]
  secE (MBOE_62950): protein translocase subunit SecE [K03073]
  secG (MBOE_45500): putative protein-export membrane protein SecG [K03075]
  MBOE_46890: hypothetical protein [K03072]
  MBOE_46940: hypothetical protein [K03072]
  secF (MBOE_46930): protein-export membrane protein SecF [K03074]
  yajC (MBOE_46950): preprotein translocase subunit YajC [K03210]
  MBOE_12240: membrane protein insertase YidC [K03217]
  secA2 (MBOE_40380): protein translocase subunit SecA 2 [K03070; EC 7.4.2.8]
  secA1 (MBOE_55710): protein translocase subunit SecA 1 [K03070; EC 7.4.2.8]
  ffh (MBOE_51110): signal recognition particle protein [K03106; EC 3.6.5.4]
  ftsY (MBOE_51150): signal recognition particle receptor FtsY [K03110]
  MBOE_36810: membrane protein [K01551; EC 7.3.2.7, 7.3.-.-]
  tatA (MBOE_38270): Sec-independent protein translocase protein TatA [K03116]
  tatB (MBOE_28870): sec-independent protein translocase protein TatB [K03117]
  tatC (MBOE_38280): Sec-independent protein translocase protein TatC [K03118]
  lepB (MBOE_50980): signal peptidase I [K03100; EC 3.4.21.89]
  lspA_1 (MBOE_32650): lipoprotein signal peptidase [K03101; EC 3.4.23.36]
  lspA_2 (MBOE_44670): lipoprotein signal peptidase [K03101; EC 3.4.23.36]
